Organism: Microbacterium pygmaeum. Proteins placed by automatic annotation (unreviewed entries).

Sub-pathway: XMP from IMP
Step 1 of 1: IMP dehydrogenase (EC 1.1.1.205). Genes: guaB (SAMN04489810_3409, A0A1G8DPR4)
  IMP + NAD(+) + H2O = XMP + NADH + H(+) [RHEA:11708]

Pathway: XMP biosynthesis via de novo pathway (purine metabolism) in Microbacterium pygmaeum.
